Sphingolipid metabolism in Hesseltinella vesiculosa

Class: Lipid metabolism. Proteins placed by automatic annotation (unreviewed entries).

Other members. Genes: DM01DRAFT_1318541 (A0A1X2GQF6)
